A KEGG organism pathway
Organism: Aequorivita marisscotiae (Prokaryotes > Bacteria > Bacteroidota > Aequorivita)
Genes are placed on KEGG's reference pathway by orthology. The organism may not use every step.
Only part of this genome's gene assignments is listed here.

Reactions:
UDP-N-acetyl-alpha-D-glucosamine => UDP-N-acetyl-3-(1-carboxyvinyl)-D-glucosamine. Phosphoenolpyruvate + UDP-N-acetyl-alpha-D-glucosamine <=> UDP-N-acetyl-3-(1-carboxyvinyl)-D-glucosamine + Orthophosphate (R00660, EC 2.5.1.7). Catalysed by UDP-N-acetylglucosamine 1-carboxyvinyltransferase: murA (QCQ61_14905).
UDP-N-acetyl-3-(1-carboxyvinyl)-D-glucosamine => UDP-N-acetylmuramate. UDP-N-acetylmuramate + NAD+ <=> UDP-N-acetyl-3-(1-carboxyvinyl)-D-glucosamine + NADH + H+ (R03191, EC 1.3.1.98). Catalysed by UDP-N-acetylmuramate dehydrogenase: murB (QCQ61_07955).
UDP-N-acetylmuramate => UDP-N-acetylmuramoyl-L-alanine. ATP + UDP-N-acetylmuramate + L-Alanine <=> ADP + Orthophosphate + UDP-N-acetylmuramoyl-L-alanine (R03193, EC 6.3.2.8). Catalysed by UDP-N-acetylmuramate--alanine ligase: murC (QCQ61_01305).
UDP-N-acetylmuramoyl-L-alanine => UDP-N-acetylmuramoyl-L-alanyl-D-glutamate. ATP + UDP-N-acetylmuramoyl-L-alanine + D-Glutamate <=> ADP + Orthophosphate + UDP-N-acetylmuramoyl-L-alanyl-D-glutamate (R02783, EC 6.3.2.9). Catalysed by UDP-N-acetylmuramoylalanine--D-glutamate ligase: murD (QCQ61_01320).
UDP-N-acetylmuramoyl-L-alanyl-gamma-D-glutamyl-L-lysine + D-Alanyl-D-alanine => UDPMurNAc(oyl-L-Ala-D-gamma-Glu-L-Lys-D-Ala-D-Ala). ATP + UDP-N-acetylmuramoyl-L-alanyl-gamma-D-glutamyl-L-lysine + D-Alanyl-D-alanine <=> ADP + Orthophosphate + UDPMurNAc(oyl-L-Ala-D-gamma-Glu-L-Lys-D-Ala-D-Ala) (R04573, EC 6.3.2.10). Catalysed by UDP-N-acetylmuramoyl-tripeptide--D-alanyl-D-alanine ligase: murF (QCQ61_02605).
UDPMurNAc(oyl-L-Ala-D-gamma-Glu-L-Lys-D-Ala-D-Ala) + di-trans,poly-cis-Undecaprenyl phosphate => MurAc(oyl-L-Ala-D-gamma-Glu-L-Lys-D-Ala-D-Ala)-diphospho-undecaprenol. UDPMurNAc(oyl-L-Ala-D-gamma-Glu-L-Lys-D-Ala-D-Ala) + di-trans,poly-cis-Undecaprenyl phosphate <=> UMP + MurAc(oyl-L-Ala-D-gamma-Glu-L-Lys-D-Ala-D-Ala)-diphospho-undecaprenol (R05629, EC 2.7.8.13). Catalysed by phospho-N-acetylmuramoyl-pentapeptide-transferase: mraY (QCQ61_01325).
MurAc(oyl-L-Ala-D-gamma-Glu-L-Lys-D-Ala-D-Ala)-diphospho-undecaprenol => Undecaprenyl-diphospho-N-acetylmuramoyl-(N-acetylglucosamine)-L-alanyl-gamma-D-glutamyl-L-lysyl-D-alanyl-D-alanine. MurAc(oyl-L-Ala-D-gamma-Glu-L-Lys-D-Ala-D-Ala)-diphospho-undecaprenol + UDP-N-acetyl-alpha-D-glucosamine <=> Undecaprenyl-diphospho-N-acetylmuramoyl-(N-acetylglucosamine)-L-alanyl-gamma-D-glutamyl-L-lysyl-D-alanyl-D-alanine + UDP (R05662, EC 2.4.1.227). Catalysed by UDP-N-acetylglucosamine--N-acetylmuramyl-(pentapeptide) pyrophosphoryl-undecaprenol N-acetylglucosamine transferase: murG (QCQ61_01310).
UDP-N-acetylmuramoyl-L-alanyl-gamma-D-glutamyl-meso-2,6-diaminopimelate + D-Alanyl-D-alanine => UDP-N-acetylmuramoyl-L-alanyl-D-glutamyl-6-carboxy-L-lysyl-D-alanyl-D-alanine. ATP + UDP-N-acetylmuramoyl-L-alanyl-gamma-D-glutamyl-meso-2,6-diaminopimelate + D-Alanyl-D-alanine <=> ADP + Orthophosphate + UDP-N-acetylmuramoyl-L-alanyl-D-glutamyl-6-carboxy-L-lysyl-D-alanyl-D-alanine (R04617, EC 6.3.2.10). Catalysed by UDP-N-acetylmuramoyl-tripeptide--D-alanyl-D-alanine ligase: murF.
UDP-N-acetylmuramoyl-L-alanyl-D-glutamyl-6-carboxy-L-lysyl-D-alanyl-D-alanine + di-trans,poly-cis-Undecaprenyl phosphate => Undecaprenyl-diphospho-N-acetylmuramoyl-L-alanyl-D-glutamyl-meso-2,6-diaminopimeloyl-D-alanyl-D-alanine. UDP-N-acetylmuramoyl-L-alanyl-D-glutamyl-6-carboxy-L-lysyl-D-alanyl-D-alanine + di-trans,poly-cis-Undecaprenyl phosphate <=> UMP + Undecaprenyl-diphospho-N-acetylmuramoyl-L-alanyl-D-glutamyl-meso-2,6-diaminopimeloyl-D-alanyl-D-alanine (R05630, EC 2.7.8.13). Catalysed by phospho-N-acetylmuramoyl-pentapeptide-transferase: mraY.
Undecaprenyl-diphospho-N-acetylmuramoyl-L-alanyl-D-glutamyl-meso-2,6-diaminopimeloyl-D-alanyl-D-alanine => Undecaprenyl-diphospho-N-acetylmuramoyl-(N-acetylglucosamine)-L-alanyl-D-glutamyl-meso-2,6-diaminopimeloyl-D-alanyl-D-alanine. Undecaprenyl-diphospho-N-acetylmuramoyl-L-alanyl-D-glutamyl-meso-2,6-diaminopimeloyl-D-alanyl-D-alanine + UDP-N-acetyl-alpha-D-glucosamine <=> Undecaprenyl-diphospho-N-acetylmuramoyl-(N-acetylglucosamine)-L-alanyl-D-glutamyl-meso-2,6-diaminopimeloyl-D-alanyl-D-alanine + UDP (R05032, EC 2.4.1.227). Catalysed by UDP-N-acetylglucosamine--N-acetylmuramyl-(pentapeptide) pyrophosphoryl-undecaprenol N-acetylglucosamine transferase: murG.
UDP-N-acetyl-3-(1-carboxyvinyl)-D-glucosamine => UDP-N-acetylmuramate. UDP-N-acetylmuramate + NADP+ <=> UDP-N-acetyl-3-(1-carboxyvinyl)-D-glucosamine + NADPH + H+ (R03192, EC 1.3.1.98). Catalysed by UDP-N-acetylmuramate dehydrogenase: murB.
D-Alanine <=> D-Alanyl-D-alanine. ATP + 2 D-Alanine <=> ADP + Orthophosphate + D-Alanyl-D-alanine (R01150, EC 6.3.2.4). Catalysed by D-alanine-D-alanine ligase: QCQ61_00980.

Other genes on the map:
QCQ61_01335: penicillin-binding protein [K03587; EC 3.4.16.4]
QCQ61_01315: FtsW/RodA/SpoVE family cell cycle protein [K03588; EC 2.4.99.28]
mtgA (QCQ61_04755): peptidoglycan glycosyltransferase [K03814; EC 2.4.99.28]
pbpC (QCQ61_04910): penicillin-binding protein 1C [K05367; EC 2.4.99.28]
mrdA (QCQ61_07070): penicillin-binding protein 2 [K05515; EC 3.4.16.4]
rodA (QCQ61_07065): peptidoglycan glycosyltransferase [K05837; EC 2.4.99.28]

This pathway is Peptidoglycan biosynthesis - Aequorivita marisscotiae.
KEGG pathway aequ00550
Class: Metabolism > Glycan biosynthesis and metabolism
